Organism: Eucalyptus grandis
Source: MapMan bin assignment (MapMan 3, Phytozome 201)

Genes assigned to this bin (522):
EUGRSUZ_A00049, EUGRSUZ_A00082, EUGRSUZ_A00250, EUGRSUZ_A00293, EUGRSUZ_A02054, EUGRSUZ_A02055, EUGRSUZ_A02056, EUGRSUZ_A02060, EUGRSUZ_A02271, EUGRSUZ_A02283, EUGRSUZ_B00236, EUGRSUZ_B00237, EUGRSUZ_B00747, EUGRSUZ_B00748, EUGRSUZ_B00769, EUGRSUZ_B00960, EUGRSUZ_B01434, EUGRSUZ_B02699, EUGRSUZ_B02824, EUGRSUZ_B02829, EUGRSUZ_B02843, EUGRSUZ_B02985, EUGRSUZ_B02988, EUGRSUZ_B03073, EUGRSUZ_C01607,
EUGRSUZ_C02489, EUGRSUZ_C02543, EUGRSUZ_C03088, EUGRSUZ_C03123, EUGRSUZ_C03125, EUGRSUZ_C03327, EUGRSUZ_C03357, EUGRSUZ_C03360, EUGRSUZ_C03825, EUGRSUZ_C03826, EUGRSUZ_C03832, EUGRSUZ_C03835, EUGRSUZ_C03837, EUGRSUZ_C04322, EUGRSUZ_D00139, EUGRSUZ_D00436, EUGRSUZ_D00437, EUGRSUZ_D00438, EUGRSUZ_D00441, EUGRSUZ_D00446, EUGRSUZ_D00447, EUGRSUZ_D00453, EUGRSUZ_D00454, EUGRSUZ_D00456, EUGRSUZ_D00797,
EUGRSUZ_D01378, EUGRSUZ_D02297, EUGRSUZ_D02300, EUGRSUZ_E00131, EUGRSUZ_E00589, EUGRSUZ_E00590, EUGRSUZ_E00591, EUGRSUZ_E00604, EUGRSUZ_E00606, EUGRSUZ_E00616, EUGRSUZ_F00170, EUGRSUZ_F01312, EUGRSUZ_F01360, EUGRSUZ_F01843, EUGRSUZ_F01915, EUGRSUZ_F01923, EUGRSUZ_F01928, EUGRSUZ_F02290, EUGRSUZ_F02517, EUGRSUZ_F02764, EUGRSUZ_F03564, EUGRSUZ_F04037, EUGRSUZ_F04180, EUGRSUZ_F04200, EUGRSUZ_F04289,
EUGRSUZ_F04291, EUGRSUZ_F04294, EUGRSUZ_F04299, EUGRSUZ_G00038, EUGRSUZ_G00041, EUGRSUZ_G00088, EUGRSUZ_G00161, EUGRSUZ_G00163, EUGRSUZ_G01017, EUGRSUZ_G01424, EUGRSUZ_G02243, EUGRSUZ_G02279, EUGRSUZ_G02282, EUGRSUZ_G02981, EUGRSUZ_G02984, EUGRSUZ_H00362, EUGRSUZ_H00418, EUGRSUZ_H01363, EUGRSUZ_H01504, EUGRSUZ_H01642, EUGRSUZ_H01643, EUGRSUZ_H01646, EUGRSUZ_H01648, EUGRSUZ_H01649, EUGRSUZ_H01926,
EUGRSUZ_H02417, EUGRSUZ_H02419, EUGRSUZ_H02591, EUGRSUZ_H04299, EUGRSUZ_H04300, EUGRSUZ_H04803, EUGRSUZ_H05018, EUGRSUZ_H05031, EUGRSUZ_H05092, EUGRSUZ_I00752, EUGRSUZ_I00754, EUGRSUZ_I00757, EUGRSUZ_I00775, EUGRSUZ_I00777, EUGRSUZ_I00778, EUGRSUZ_J01484, EUGRSUZ_J01487, EUGRSUZ_J01489, EUGRSUZ_J02661, EUGRSUZ_J02662, EUGRSUZ_J02672, EUGRSUZ_J02674, EUGRSUZ_J02706, EUGRSUZ_J02712, EUGRSUZ_J02713,
EUGRSUZ_J02894, EUGRSUZ_J02902, EUGRSUZ_J02904, EUGRSUZ_J02923, EUGRSUZ_J02925, EUGRSUZ_J02965, EUGRSUZ_J02971, EUGRSUZ_K01438, EUGRSUZ_K01447, EUGRSUZ_K01470, EUGRSUZ_K01521, EUGRSUZ_K01591, EUGRSUZ_K01595, EUGRSUZ_K01759, EUGRSUZ_K01781, EUGRSUZ_K02000, EUGRSUZ_K02176, EUGRSUZ_K02463, EUGRSUZ_L00361, EUGRSUZ_L00407, EUGRSUZ_L00412, EUGRSUZ_L00566, EUGRSUZ_L01091, EUGRSUZ_L01093, EUGRSUZ_L01420,
EUGRSUZ_L01428, EUGRSUZ_L01438, EUGRSUZ_L01439, EUGRSUZ_L01497, EUGRSUZ_L01501, EUGRSUZ_L01511, EUGRSUZ_L02282, EUGRSUZ_L02404, EUGRSUZ_L02485, EUGRSUZ_L02502, EUGRSUZ_L02564, EUGRSUZ_L02646, EUGRSUZ_L02656, EUGRSUZ_L02854, EUGRSUZ_L03283, EUGRSUZ_L03402, EUGRSUZ_L03641, EUGRSUZ_L03682, EUGRSUZ_L03704, EUGRSUZ_L03727, LOC104414044, LOC104414070, LOC104414077, LOC104414098, LOC104414265,
LOC104414483, LOC104414490, LOC104414518, LOC104414597, LOC104414945, LOC104415408, LOC104415412, LOC104415423, LOC104415513, LOC104415537, LOC104415648, LOC104415695, LOC104415738, LOC104415780, LOC104415965, LOC104416498, LOC104416499, LOC104416508, LOC104416550, LOC104416624, LOC104416946, LOC104416947, LOC104417009, LOC104417022, LOC104417054,
LOC104417058, LOC104417141, LOC104417320, LOC104417627, LOC104417630, LOC104417633, LOC104417683, LOC104418082, LOC104418337, LOC104418339, LOC104418364, LOC104418495, LOC104418496, LOC104418633, LOC104418832, LOC104418838, LOC104418943, LOC104419036, LOC104419153, LOC104419622, LOC104419780, LOC104419781, LOC104419928, LOC104419986, LOC104420228,
LOC104420279, LOC104420352, LOC104420354, LOC104420356, LOC104420357, LOC104420544, LOC104420613, LOC104420869, LOC104420883, LOC104421072, LOC104421346, LOC104421609, LOC104421779, LOC104421780, LOC104421788, LOC104421803, LOC104421828, LOC104421837, LOC104422033, LOC104422034, LOC104422097, LOC104422117, LOC104422136, LOC104422339, LOC104422414,
LOC104422555, LOC104423019, LOC104423031, LOC104423056, LOC104423073, LOC104423102, LOC104423183, LOC104423325, LOC104423326, LOC104423643, LOC104423663, LOC104423665, LOC104423674, LOC104423675, LOC104423869, LOC104424046, LOC104424052, LOC104424062, LOC104424147, LOC104424165, LOC104424172, LOC104424173, LOC104424360, LOC104424362, LOC104424555,
LOC104425048, LOC104425076, LOC104425238, LOC104425239, LOC104425347, LOC104425351, LOC104425540, LOC104425845, LOC104425930, LOC104425969, LOC104426043, LOC104426213, LOC104426523, LOC104426942, LOC104427329, LOC104427358, LOC104427364, LOC104427367, LOC104427371, LOC104427372, LOC104427373, LOC104427381, LOC104427415, LOC104427431, LOC104427435,
LOC104427476, LOC104427735, LOC104428449, LOC104428607, LOC104428610, LOC104428613, LOC104429110, LOC104429191, LOC104429550, LOC104429561, LOC104429580, LOC104429655, LOC104430207, LOC104430495, LOC104431212, LOC104432485, LOC104432571, LOC104432624, LOC104432643, LOC104432731, LOC104432910, LOC104432913, LOC104432933, LOC104432940, LOC104433335,
LOC104433418, LOC104433467, LOC104433480, LOC104433485, LOC104433495, LOC104433520, LOC104433531, LOC104433608, LOC104433725, LOC104433909, LOC104433943, LOC104434436, LOC104434486, LOC104435150, LOC104435165, LOC104435189, LOC104435378, LOC104435444, LOC104435445, LOC104435446, LOC104435469, LOC104435472, LOC104435484, LOC104435485, LOC104435589,
LOC104435590, LOC104435650, LOC104435659, LOC104435881, LOC104435886, LOC104436503, LOC104436578, LOC104436822, LOC104437483, LOC104437631, LOC104437896, LOC104437994, LOC104438273, LOC104438276, LOC104438962, LOC104439223, LOC104439296, LOC104439554, LOC104439917, LOC104440013, LOC104440339, LOC104440340, LOC104440553, LOC104440880, LOC104441337,
LOC104441432, LOC104441746, LOC104441985, LOC104442104, LOC104442109, LOC104442127, LOC104442491, LOC104442507, LOC104442603, LOC104443433, LOC104443434, LOC104443436, LOC104443450, LOC104443600, LOC104443798, LOC104443801, LOC104443802, LOC104443804, LOC104443810, LOC104443812, LOC104444071, LOC104444170, LOC104444171, LOC104444172, LOC104444418,
LOC104444424, LOC104444434, LOC104444515, LOC104444729, LOC104445015, LOC104445018, LOC104445235, LOC104445315, LOC104445409, LOC104445645, LOC104445682, LOC104445756, LOC104445896, LOC104445898, LOC104445899, LOC104445902, LOC104445903, LOC104446026, LOC104446143, LOC104446147, LOC104446190, LOC104446502, LOC104447007, LOC104447335, LOC104447342,
LOC104447853, LOC104447880, LOC104448013, LOC104448372, LOC104448559, LOC104448697, LOC104448699, LOC104448721, LOC104448936, LOC104448973, LOC104449039, LOC104449360, LOC104449702, LOC104449913, LOC104449956, LOC104450025, LOC104450085, LOC104450198, LOC104450317, LOC104450318, LOC104450367, LOC104450614, LOC104450728, LOC104450832, LOC104450893,
LOC104451131, LOC104451134, LOC104451714, LOC104451739, LOC104451845, LOC104452041, LOC104452131, LOC104452150, LOC104452248, LOC104452265, LOC104452338, LOC104452342, LOC104452347, LOC104452433, LOC104452436, LOC104452437, LOC104452438, LOC104452638, LOC104452939, LOC104453460, LOC104453520, LOC104453972, LOC104454233, LOC104454298, LOC104454310,
LOC104454395, LOC104454932, LOC104455166, LOC104455169, LOC104455179, LOC104455670, LOC104455671, LOC104455693, LOC104455696, LOC104455878, LOC104455910, LOC104455995, LOC104456238, LOC104456273, LOC104456697, LOC104456894, LOC104456922, LOC104457070, LOC104457115, LOC104457218, LOC104457233, LOC104457401, LOC108955026, LOC120290037, LOC120290156,
LOC120290450, XM_030624114.1, XM_030625950.1, XM_030627080.1, XM_030627539.1, XM_030630402.1, XM_030634749.1, XM_030634944.1, XM_030635094.1, XM_030635275.1, XM_030640710.1, XM_030640985.1, XM_030642252.1, XM_030643897.1, XM_030645320.1, XM_030647474.1, XM_030648623.1, XM_030649892.1, XM_030649968.1, XM_030650537.1, XM_030651171.1, XM_030653691.1

MapMan bin: protein > postranslational modification > kinase > receptor like cytoplasmatic kinase VII
Identifier: 29.4.1.57
Parent bin: protein > postranslational modification > kinase
